Membrane Lipid Metabolism in Oleiphilus messinensis ME102
Subsystem of EMBL GEMs Oleiphilus messinensis ME102, a genome-scale metabolic model of Oleiphilus messinensis ME102. It holds 54 reactions and 32 genes.
The model file names no subsystems; reactions are grouped by the subsystem or pathway that their identifiers have in BiGG, VMH, KEGG or MetaCyc, so a group may be only a fragment of its pathway.

1. Acyl-CoA dehydrogenase (butanoyl-CoA), EC 1.3.99.3
   Butanoyl-CoA + FAD <=> Crotonoyl-CoA + FADH2  (cytosol)
   Genes: WP_087460639.1 or WP_087460976.1 or WP_087460977.1 or WP_087463109.1 or WP_087463544.1 or WP_087463785.1 or WP_087463813.1

2. 3-hydroxyacyl-CoA dehydratase (3-hydroxybutanoyl-CoA), EC 4.2.1.55
   (S)-3-Hydroxybutanoyl-CoA <=> Crotonoyl-CoA + H2O  (cytosol)
   Genes: WP_087461266.1 or WP_087461495.1 or WP_087461543.1 or WP_087461748.1 or WP_087463494.1 or WP_087463545.1 or WP_087463786.1 or WP_087464017.1

3. Acyl-CoA dehydrogenase (hexanoyl-CoA), EC 1.3.99.3
   FAD + Hexanoyl-CoA (n-C6:0CoA) <=> FADH2 + Trans-Hex-2-enoyl-CoA  (cytosol)
   Genes: WP_087460639.1 or WP_087460976.1 or WP_087460977.1 or WP_087463109.1 or WP_087463544.1 or WP_087463785.1 or WP_087463813.1

4. 3-hydroxyacyl-CoA dehydratase (3-hydroxyhexanoyl-CoA), EC 4.2.1.74
   (S)-3-Hydroxyhexanoyl-CoA <=> H2O + Trans-Hex-2-enoyl-CoA  (cytosol)
   Genes: WP_087461266.1 or WP_087461495.1 or WP_087461543.1 or WP_087461748.1 or WP_087463494.1 or WP_087463545.1 or WP_087463786.1 or WP_087464017.1

5. Acyl-CoA dehydrogenase (octanoyl-CoA), EC 1.3.99.3
   FAD + Octanoyl-CoA (n-C8:0CoA) <=> FADH2 + Trans-Oct-2-enoyl-CoA  (cytosol)
   Genes: WP_087460639.1 or WP_087460976.1 or WP_087460977.1 or WP_087463109.1 or WP_087463544.1 or WP_087463785.1 or WP_087463813.1

6. 3-hydroxyacyl-CoA dehydratase (3-hydroxyoctanoyl-CoA), EC 4.2.1.74
   (S)-3-Hydroxyoctanoyl-CoA <=> H2O + Trans-Oct-2-enoyl-CoA  (cytosol)
   Genes: WP_087461266.1 or WP_087461495.1 or WP_087461543.1 or WP_087461748.1 or WP_087463494.1 or WP_087463545.1 or WP_087463786.1 or WP_087464017.1

7. Acyl-CoA dehydrogenase (dodecanoyl-CoA), EC 1.3.99.3
   Dodecanoyl-CoA (n-C12:0CoA) + FAD => Trans-Dodec-2-enoyl-CoA + FADH2  (cytosol)
   Genes: WP_087460639.1 or WP_087460976.1 or WP_087460977.1 or WP_087463109.1 or WP_087463544.1 or WP_087463785.1 or WP_087463813.1

8. 3-hydroxyacyl-CoA dehydratase (3-hydroxydodecanoyl-CoA), EC 4.2.1.74
   (S)-3-Hydroxydodecanoyl-CoA <=> Trans-Dodec-2-enoyl-CoA + H2O  (cytosol)
   Genes: WP_087461266.1 or WP_087461495.1 or WP_087461543.1 or WP_087461748.1 or WP_087463494.1 or WP_087463545.1 or WP_087463786.1 or WP_087464017.1

9. Acyl-CoA dehydrogenase (tetradecanoyl-CoA), EC 1.3.99.3
   FAD + Tetradecanoyl-CoA (n-C14:0CoA) <=> FADH2 + Trans-Tetradec-2-enoyl-CoA  (cytosol)
   Genes: WP_087460639.1 or WP_087460976.1 or WP_087460977.1 or WP_087463109.1 or WP_087463544.1 or WP_087463785.1 or WP_087463813.1

10. 3-cis-2-trans-enoyl-CoA isomerase, EC 5.3.3.8
   Tetradecenoyl-CoA (n-C14:1CoA) <=> Trans-Tetradec-2-enoyl-CoA  (cytosol)
   Genes: WP_087461266.1 or WP_087461748.1 or WP_087463494.1 or WP_087463545.1 or WP_087464017.1 or WP_087464568.1

11. 3-hydroxyacyl-CoA dehydratase (3-hydroxytetradecanoyl-CoA), EC 4.2.1.74
   (S)-3-Hydroxytetradecanoyl-CoA <=> H2O + Trans-Tetradec-2-enoyl-CoA  (cytosol)
   Genes: WP_087461266.1 or WP_087461495.1 or WP_087461543.1 or WP_087461748.1 or WP_087463494.1 or WP_087463545.1 or WP_087463786.1 or WP_087464017.1

12. Acyl-CoA dehydrogenase (octadecanoyl-CoA)
   FAD + Stearoyl-CoA (n-C18:0CoA) <=> FADH2 + Trans-Octadec-2-enoyl-CoA  (cytosol)
   Genes: WP_087460639.1 or WP_087460976.1 or WP_087460977.1 or WP_087463109.1 or WP_087463544.1 or WP_087463785.1 or WP_087463813.1

13. 3-cis-2-trans-enoyl-CoA isomerase, EC 5.3.3.8
   Octadecenoyl-CoA (n-C18:1CoA) <=> Trans-Octadec-2-enoyl-CoA  (cytosol)
   Genes: WP_087461266.1 or WP_087461748.1 or WP_087463494.1 or WP_087463545.1 or WP_087464017.1 or WP_087464568.1

14. 3-hydroxyacyl-CoA dehydratase (3-hydroxyoctadecanoyl-CoA), EC 4.2.1.134
   (S)-3-Hydroxyoctadecanoyl-CoA <=> H2O + Trans-Octadec-2-enoyl-CoA  (cytosol)
   Genes: WP_087461266.1 or WP_087461748.1 or WP_087463494.1 or WP_087463545.1 or WP_087463786.1 or WP_087464017.1

15. 3-cis-2-trans-enoyl-CoA isomerase, EC 5.3.3.8
   Hexadecenoyl-CoA (n-C16:1CoA) <=> Trans-Hexadec-2-enoyl-CoA  (cytosol)
   Genes: WP_087461266.1 or WP_087461748.1 or WP_087463494.1 or WP_087463545.1 or WP_087464017.1 or WP_087464568.1

16. Acyl-CoA dehydrogenase (hexadecanoyl-CoA), EC 1.3.99.3
   FAD + Palmitoyl-CoA (n-C16:0CoA) <=> FADH2 + Trans-Hexadec-2-enoyl-CoA  (cytosol)
   Genes: WP_087460639.1 or WP_087460976.1 or WP_087460977.1 or WP_087463109.1 or WP_087463544.1 or WP_087463785.1 or WP_087463813.1

17. 3-hydroxyacyl-CoA dehydratase (3-hydroxyhexadecanoyl-CoA), EC 4.2.1.74
   (S)-3-Hydroxyhexadecanoyl-CoA <=> H2O + Trans-Hexadec-2-enoyl-CoA  (cytosol)
   Genes: WP_087461266.1 or WP_087461495.1 or WP_087461543.1 or WP_087461748.1 or WP_087463494.1 or WP_087463545.1 or WP_087463786.1 or WP_087464017.1

18. Acetyl-CoA C-acetyltransferase, EC 2.3.1.9
   2 Acetyl-CoA <=> Acetoacetyl-CoA + CoA  (cytosol)
   Genes: WP_087460774.1 or WP_087462431.1 or WP_087463787.1

19. 3-hydroxyacyl-CoA dehydrogenase (acetoacetyl-CoA), EC 1.1.1.35
   Acetoacetyl-CoA + H+ + NADH <=> (S)-3-Hydroxybutanoyl-CoA + NAD+  (cytosol)
   Genes: WP_087463786.1

20. 3-hydroxyacyl-CoA dehydrogenase (acetoacetyl-CoA), EC 1.1.1.35
   (S)-3-Hydroxybutanoyl-CoA + NAD+ => Acetoacetyl-CoA + H+ + NADH  (cytosol)
   Genes: WP_087460333.1 or WP_087461543.1 or WP_087463786.1 or WP_087464017.1 or WP_087464568.1

21. 3-ketoacyl-CoA thiolase, EC 2.3.1.9
   Acetoacetyl-CoA + CoA => 2 Acetyl-CoA  (cytosol)
   Genes: WP_087461025.1 or WP_087461544.1 or WP_087463787.1

22. Acetyl-CoA C-acyltransferase (butanoyl-CoA) (r), EC 2.3.1.9
   Acetyl-CoA + Butanoyl-CoA <=> 3-Oxohexanoyl-CoA + CoA  (cytosol)
   Genes: WP_087462431.1 or WP_087463787.1

23. 3-hydroxyacyl-CoA dehydrogenase (3-oxohexanoyl-CoA), EC 1.1.1.35
   3-Oxohexanoyl-CoA + H+ + NADH <=> (S)-3-Hydroxyhexanoyl-CoA + NAD+  (cytosol)
   Genes: WP_087463786.1

24. 3-hydroxyacyl-CoA dehydrogenase (3-oxohexanoyl-CoA), EC 1.1.1.35
   (S)-3-Hydroxyhexanoyl-CoA + NAD+ => 3-Oxohexanoyl-CoA + H+ + NADH  (cytosol)
   Genes: WP_087460333.1 or WP_087461543.1 or WP_087463786.1 or WP_087464017.1 or WP_087464568.1

25. Acetyl-CoA C-acyltransferase (hexanoyl-CoA) (r), EC 2.3.1.9
   Acetyl-CoA + Hexanoyl-CoA (n-C6:0CoA) <=> 3-Oxooctanoyl-CoA + CoA  (cytosol)
   Genes: WP_087462431.1 or WP_087463787.1

26. 3-hydroxyacyl-CoA dehydrogenase (3-oxooctanoyl-CoA), EC 1.1.1.35
   3-Oxooctanoyl-CoA + H+ + NADH <=> (S)-3-Hydroxyoctanoyl-CoA + NAD+  (cytosol)
   Genes: WP_087463786.1

27. 3-hydroxyacyl-CoA dehydrogenase (3-oxooctanoyl-CoA), EC 1.1.1.35
   (S)-3-Hydroxyoctanoyl-CoA + NAD+ => 3-Oxooctanoyl-CoA + H+ + NADH  (cytosol)
   Genes: WP_087460333.1 or WP_087461543.1 or WP_087463786.1 or WP_087464017.1 or WP_087464568.1

28. Acetyl-CoA C-acyltransferase (octanoyl-CoA) (r), EC 2.3.1.9
   Acetyl-CoA + Octanoyl-CoA (n-C8:0CoA) <=> 3-Oxodecanoyl-CoA + CoA  (cytosol)
   Genes: WP_087462431.1 or WP_087463787.1

29. 3-hydroxyacyl-CoA dehydrogenase (3-oxodecanoyl-CoA), EC 1.1.1.35
   3-Oxodecanoyl-CoA + H+ + NADH <=> (S)-3-Hydroxydecanoyl-CoA + NAD+  (cytosol)
   Genes: WP_087463786.1

30. 3-hydroxyacyl-CoA dehydratase (3-hydroxydecanoyl-CoA), EC 4.2.1.74
   (S)-3-Hydroxydecanoyl-CoA <=> Trans-Dec-2-enoyl-CoA + H2O  (cytosol)
   Genes: WP_087461266.1 or WP_087461495.1 or WP_087461543.1 or WP_087461748.1 or WP_087463494.1 or WP_087463545.1 or WP_087463786.1 or WP_087464017.1

31. Acyl-CoA dehydrogenase (decanoyl-CoA), EC 1.3.99.3
   Decanoyl-CoA (n-C10:0CoA) + FAD <=> Trans-Dec-2-enoyl-CoA + FADH2  (cytosol)
   Genes: WP_087460639.1 or WP_087460976.1 or WP_087460977.1 or WP_087463109.1 or WP_087463544.1 or WP_087463785.1 or WP_087463813.1

32. 3-hydroxyacyl-CoA dehydrogenase (3-oxodecanoyl-CoA), EC 1.1.1.35
   (S)-3-Hydroxydecanoyl-CoA + NAD+ => 3-Oxodecanoyl-CoA + H+ + NADH  (cytosol)
   Genes: WP_087460333.1 or WP_087461543.1 or WP_087463786.1 or WP_087464017.1 or WP_087464568.1

33. Acetyl-CoA C-acyltransferase (dodecanoyl-CoA) (r), EC 2.3.1.9
   Acetyl-CoA + Dodecanoyl-CoA (n-C12:0CoA) <=> 3-Oxotetradecanoyl-CoA + CoA  (cytosol)
   Genes: WP_087462431.1 or WP_087463787.1

34. 3-hydroxyacyl-CoA dehydrogenase (3-oxotetradecanoyl-CoA), EC 1.1.1.35
   3-Oxotetradecanoyl-CoA + H+ + NADH <=> (S)-3-Hydroxytetradecanoyl-CoA + NAD+  (cytosol)
   Genes: WP_087463786.1

35. 3-hydroxyacyl-CoA dehydrogenase (3-oxotetradecanoyl-CoA), EC 1.1.1.35
   (S)-3-Hydroxytetradecanoyl-CoA + NAD+ => 3-Oxotetradecanoyl-CoA + H+ + NADH  (cytosol)
   Genes: WP_087460333.1 or WP_087461543.1 or WP_087463786.1 or WP_087464017.1 or WP_087464568.1

36. Acetyl-CoA C-acyltransferase (tetradecanoyl-CoA) (r), EC 2.3.1.9
   Acetyl-CoA + Tetradecanoyl-CoA (n-C14:0CoA) <=> 3-Oxohexadecanoyl-CoA + CoA  (cytosol)
   Genes: WP_087462431.1 or WP_087463787.1

37. 3-hydroxyacyl-CoA dehydrogenase (3-oxohexadecanoyl-CoA), EC 1.1.1.35
   3-Oxohexadecanoyl-CoA + H+ + NADH <=> (S)-3-Hydroxyhexadecanoyl-CoA + NAD+  (cytosol)
   Genes: WP_087463786.1

38. 3-hydroxyacyl-CoA dehydrogenase (3-oxohexadecanoyl-CoA), EC 1.1.1.35
   (S)-3-Hydroxyhexadecanoyl-CoA + NAD+ => 3-Oxohexadecanoyl-CoA + H+ + NADH  (cytosol)
   Genes: WP_087460333.1 or WP_087461543.1 or WP_087463786.1 or WP_087464017.1 or WP_087464568.1

39. Acetyl-CoA acyltransferase (hexadecanoyl-CoA), (r)
   3-Oxooctadecanoyl-CoA + CoA <=> Acetyl-CoA + Palmitoyl-CoA (n-C16:0CoA)  (cytosol)
   Genes: WP_087462431.1 or WP_087463787.1

40. Acetyl-CoA carboxylase, EC 6.4.1.2
   Acetyl-CoA + ATP + Bicarbonate => ADP + H+ + Malonyl-CoA + Phosphate  (cytosol)

41. Malonyl-CoA-ACP transacylase, EC 2.3.1.86
   Acyl carrier protein + Malonyl-CoA <=> CoA + Malonyl-[acyl-carrier protein]  (cytosol)
   Genes: WP_087461296.1 or (WP_087461296.1 and WP_087461298.1)

42. Fatty acid biosynthesis (n-C12:0)
   Acetoacetyl-ACP + 14 H+ + 4 Malonyl-[acyl-carrier protein] + 10 NADPH => 4 Acyl carrier protein + 4 CO2 + Dodecanoyl-ACP (n-C12:0ACP) + 5 H2O + 10 NADP+  (cytosol)
   Genes: (WP_087460304.1 and WP_087461297.1 and WP_087462016.1 and WP_087462649.1) or (WP_087461297.1 and WP_087461299.1 and WP_087462016.1 and WP_087462649.1)

43. Acetyl-CoA ACP transacylase, EC 2.3.1.86
   Acyl carrier protein + Acetyl-CoA <=> Acetyl-ACP + CoA  (cytosol)
   Genes: WP_087460242.1 or WP_087460245.1 or WP_087460304.1 or WP_087464520.1

44. Beta-ketoacyl-ACP synthase, EC 2.3.1.86
   Acetyl-ACP + H+ + Malonyl-[acyl-carrier protein] => Acyl carrier protein + Acetoacetyl-ACP + CO2  (cytosol)
   Genes: WP_087460242.1 or WP_087460245.1 or WP_087460304.1 or WP_087461299.1 or WP_087464520.1

45. Fatty acid biosynthesis (n-C14:0)
   Acetoacetyl-ACP + 17 H+ + 5 Malonyl-[acyl-carrier protein] + 12 NADPH => 5 Acyl carrier protein + 5 CO2 + 6 H2O + Myristoyl-ACP (n-C14:0ACP) + 12 NADP+  (cytosol)
   Genes: (WP_087460304.1 and WP_087461297.1 and WP_087462016.1 and WP_087462649.1) or (WP_087461297.1 and WP_087461299.1 and WP_087462016.1 and WP_087462649.1)

46. Fatty acid biosynthesis (n-C16:0)
   Acetoacetyl-ACP + 20 H+ + 6 Malonyl-[acyl-carrier protein] + 14 NADPH => 6 Acyl carrier protein + 6 CO2 + 7 H2O + 14 NADP+ + Palmitoyl-ACP (n-C16:0ACP)  (cytosol)
   Genes: (WP_087460304.1 and WP_087461297.1 and WP_087462016.1 and WP_087462649.1) or (WP_087461297.1 and WP_087461299.1 and WP_087462016.1 and WP_087462649.1)

47. 3-hydroxy-myristoyl-ACP synthesis
   Dodecanoyl-ACP (n-C12:0ACP) + 2 H+ + Malonyl-[acyl-carrier protein] + NADPH => (R)-3-Hydroxytetradecanoyl-[acyl-carrier protein] + Acyl carrier protein + CO2 + NADP+  (cytosol)
   Genes: (WP_087460304.1 and WP_087461297.1) or (WP_087461297.1 and WP_087461299.1)

48. Beta-ketoacyl-ACP synthase (2), EC 2.3.1.180
   Acetyl-CoA + H+ + Malonyl-[acyl-carrier protein] => Acetoacetyl-ACP + CO2 + CoA  (cytosol)
   Genes: WP_087460242.1 or WP_087460245.1 or WP_087464520.1

49. Malonyl-ACP decarboxylase, EC 4.1.1.87
   H+ + Malonyl-[acyl-carrier protein] => Acetyl-ACP + CO2  (cytosol)
   Genes: WP_087460242.1 or WP_087460245.1 or WP_087460304.1 or WP_087464520.1

50. Acetyl-CoA C-acyltransferase (decanoyl-CoA) (r), EC 2.3.1.9
   3-Oxododecanoyl-CoA + CoA => Acetyl-CoA + Decanoyl-CoA (n-C10:0CoA)  (cytosol)
   Genes: WP_087462431.1 or WP_087463787.1

51. 3-hydroxyacyl-CoA dehydrogenase (3-oxododecanoyl-CoA), EC 1.1.1.35
   3-Oxododecanoyl-CoA + H+ + NADH <=> (S)-3-Hydroxydodecanoyl-CoA + NAD+  (cytosol)
   Genes: WP_087463786.1

52. 3-hydroxyacyl-CoA dehydrogenase (3-oxododecanoyl-CoA), EC 1.1.1.35
   (S)-3-Hydroxydodecanoyl-CoA + NAD+ => 3-Oxododecanoyl-CoA + H+ + NADH  (cytosol)
   Genes: WP_087460333.1 or WP_087461543.1 or WP_087463786.1 or WP_087464017.1 or WP_087464568.1

53. 3-hydroxyacyl-CoA dehydrogenase (3-oxooctadecanoyl-CoA), peroxisomal, EC 1.1.1.35
   3-Oxooctadecanoyl-CoA + H+ + NADH <=> (S)-3-Hydroxyoctadecanoyl-CoA + NAD+  (cytosol)
   Genes: WP_087463786.1

54. 3-hydroxyacyl-CoA dehydrogenase (3-oxooctadecanoyl-CoA), EC 1.1.1.35
   (S)-3-Hydroxyoctadecanoyl-CoA + NAD+ => 3-Oxooctadecanoyl-CoA + H+ + NADH  (cytosol)
   Genes: WP_087463786.1 or WP_087464017.1 or WP_087464568.1

Genes: WP_087460774.1, WP_087462431.1, WP_087463787.1, WP_087460639.1, WP_087460976.1, WP_087460977.1, WP_087463109.1, WP_087463544.1, WP_087463785.1, WP_087463813.1, WP_087460242.1, WP_087460245.1, WP_087460304.1, WP_087464520.1, WP_087461297.1, WP_087462016.1, WP_087462649.1, WP_087461299.1, WP_087461266.1, WP_087461748.1, WP_087463494.1, WP_087463545.1, WP_087464017.1, WP_087464568.1, WP_087461495.1, WP_087461543.1, WP_087463786.1, WP_087460333.1, WP_087461025.1, WP_087461544.1, WP_087461296.1, WP_087461298.1